Fatty Acid Degradation in Rickettsia honei RB
Subsystem of 1175313.3 (emmamglass/ProbioticsAndWomensHealth), a genome-scale metabolic model of Rickettsia honei RB. It holds 4 reactions and 5 genes.
The model file names no subsystems; reactions are grouped by the subsystem or pathway that their identifiers have in BiGG, VMH, KEGG or MetaCyc, so a group may be only a fragment of its pathway.
Gene identifiers with a prefix, such as dex:HWD60_13890, appear to be sequence matches in KEGG and can belong to other species.

- Crotonyl-CoA + H2O ⇌ (S)-3-Hydroxybutyryl-CoA in the cytosol. Probable Enoyl-Coa Hydratase/Isomerase (EC 4.2.1.-, 4.2.1.17, 4.2.1.55), encoded by dex:HWD60_13890 or ram:MCE_04950 or rau:MC5_03745.
- NAD + (S)-3-Hydroxybutyryl-CoA ⇌ Acetoacetyl-CoA + NADH + H+ in the cytosol. Long-Chain-3-Hydroxyacyl-Coa Dehydrogenase (EC 1.1.1.211, 1.1.1.35), encoded by cpau:EHF44_27625 or ram:MCE_04950 or rau:MC5_03745.
- 2 Acetyl-CoA ⇌ CoA + Acetoacetyl-CoA in the cytosol. Acetyl-Coa C-Acyltransferase, Putative / 3-Ketoacyl-Coa Thiolase, Putative (EC 2.3.1.9), encoded by rsv:Rsl_1306.
- (S)-3-Hydroxybutyryl-CoA ⇌ (R)-3-Hydroxybutanoyl-CoA in the cytosol. (S)-3-Hydroxybutanoyl-CoA 3-epimerase (EC 5.1.2.3), encoded by ram:MCE_04950 or rau:MC5_03745.